Pathway: Streptomycin biosynthesis - Mycobacterium lacus
KEGG pathway mlj00521
Organism: Mycobacterium lacus (Prokaryotes > Bacteria > Actinomycetota > Mycobacterium)
Derived from the reference map by orthology, which does not show that the pathway is active here.
Only part of this genome's gene assignments is listed here.
Class: Metabolism > Biosynthesis of other secondary metabolites

Streptomycin is an aminocyclitol-aminoglycoside antibiotic produced by Streptomyces griseus. Streptomycin consists of aminocyclitol (streptidine), 6-deoxyhexose (streptose), and N-methyl-L-glucosamine moieties, which are formed by independent biosynthetic pathways. All of the moieties are derived from D-glucose. The streptidine moiety is synthesized via myo-inositol, which is then oxidized at C-1 and transaminated to give scyllo-inosamine. After phosphorylation, the compound is transamidinated by arginine. The same procedure is repeated at the C-3 position. The streptose moiety is made from D-glucose via a dTDP-glucose pathway. The exact biosynthetic route for the N-methyl-L-glucosamine moiety is unknown, though the biosynthetic gene cluster have been proposed.

dTDP-L-Rha biosynthesis, Glc-1P => dTDP-L-Rha (module M00793, complete in this genome):
Step 1: D-Glucose 1-phosphate => dTDP-glucose. dTTP + D-Glucose 1-phosphate <=> Diphosphate + dTDP-glucose (R02328, EC 2.7.7.24). Catalysed by glucose-1-phosphate thymidylyltransferase: rmlA (MLAC_38520).
Step 2: dTDP-glucose => dTDP-4-oxo-6-deoxy-D-glucose. dTDP-glucose <=> dTDP-4-oxo-6-deoxy-D-glucose + H2O (R06513, EC 4.2.1.46). Catalysed by dTDP-glucose 4,6-dehydratase: rmlB (MLAC_34080).
Step 3: dTDP-4-oxo-6-deoxy-D-glucose <=> dTDP-4-dehydro-beta-L-rhamnose (R06514, EC 5.1.3.13). Catalysed by dTDP-4-dehydrorhamnose 3,5-epimerase: rmlC (MLAC_34090).
Step 4: dTDP-4-dehydro-beta-L-rhamnose => dTDP-L-rhamnose. dTDP-L-rhamnose + NADP+ <=> dTDP-4-dehydro-beta-L-rhamnose + NADPH + H+ (R02777, EC 1.1.1.133). Catalysed by dTDP-4-dehydrorhamnose reductase: rmlD (MLAC_04440).

Further reactions:
D-Glucose 1-phosphate <=> D-Glucose 6-phosphate (R08639, EC 5.4.2.2). Catalysed by phosphoglucomutase: pgmA (MLAC_30220).
D-Glucose 6-phosphate <=> 1D-myo-Inositol 3-phosphate (R07324, EC 5.5.1.4). Catalysed by myo-inositol-1-phosphate synthase: MLAC_15970, MLAC_42310.
1D-myo-Inositol 3-phosphate => myo-Inositol. 1D-myo-Inositol 3-phosphate + H2O <=> myo-Inositol + Orthophosphate (R01187, EC 3.1.3.25). Catalysed by myo-inositol-1(or 4)-monophosphatase: suhB (MLAC_26310).
D-Glucose => D-Glucose 6-phosphate. ATP + D-Glucose <=> ADP + D-Glucose 6-phosphate (R00299, EC 2.7.1.2). Catalysed by glucokinase: MLAC_35240.

Modules complete in this genome:
dTDP-L-Rha biosynthesis, Glc-1P => dTDP-L-Rha (M00793)
